# Phytohormone action > cytokinin > perception and signal transduction > A-type ARR response negative regulator

Organism: Marchantia polymorpha
Source: MapMan bin assignment (PLAZA 5.0)

Genes assigned to this bin (1):
- Mapoly0022s0150

Identifier: 11.4.2.5
Parent bin: Phytohormone action > cytokinin > perception and signal transduction
